Telomere Maintenance

Organism: Sus scrofa
Source: Reactome R-SSC-157579; GO: telomere maintenance (GO:0000723)

Inferred computationally, by protein orthology, from the curated human pathway; names of forms and residue numbers follow that pathway's proteins.

Part of: Chromosome Maintenance
Sub-pathways:
- Inhibition of DNA recombination at telomere
- Packaging Of Telomere Ends
- Extension of Telomeres

PMID: 7544491, 9252327, 3907856, 642006, 2342578, 4754905, 3413114, 14685173, 2805070, 4507727, 9054505, 2780561, 16166375, 9353250, 9110970, 2463488, 15189140

Members (sub-pathways included) (70): A0A8W4FCQ5, ACD, ANKRD28, ATRX, BLM, CCNA1, CCNA2, CDK2, CHTF18, CTC1, DAXX, DKC1, DNA2, DSCC1, FEN1, GAR1, H2AB2, H2AC14, H2AC18, H2AC20, H2AC6, H2AC8, H2AJ, H2AX, H2AZ2, H2BC11, H2BC12, H2BC21, H2BC26, H2BC5, H2BC8, H3-3A, H3C4, H4C11, LIG1, LOC100155267, NHP2, NOP10, PCNA, PIF1, POLA1, POLA2, POLD1, POLD2, POLD3, POLD4, POT1, PPP6C, PPP6R3, PRIM1, PRIM2, RFC1, RFC2, RFC3, RFC4, RFC5, RPA1, RPA2, RPA3, RTEL1, SHQ1, STN1, TEN1, TERF1, TERF2, TERF2IP, TERT, TINF2, WRAP53, WRN